DTTP biosynthesis in Anaerostipes rhamnosivorans

Class: Pyrimidine metabolism. Proteins placed by automatic annotation (unreviewed entries).

Member: thymidylate synthase (EC 2.1.1.45). Genes: thyA (AR1Y2_2728, A0A4P8IEA9)
  dUMP + (6R)-5,10-methylene-5,6,7,8-tetrahydrofolate = 7,8-dihydrofolate + dTMP [RHEA:12104]
